Organism: Saccharomyces cerevisiae S288C

Components:
ADH1 (Alcohol dehydrogenase 1, UniProt P00330)
TDH2 (Glyceraldehyde-3-phosphate dehydrogenase 2, UniProt P00358)
TDH3 (Glyceraldehyde-3-phosphate dehydrogenase 3, UniProt P00359)
CDC19 (Pyruvate kinase 1, UniProt P00549)
PGK1 (Phosphoglycerate kinase, UniProt P00560)
ENO1 (Enolase 1, UniProt P00924)
ENO2 (Enolase 2, UniProt P00925)
TPI1 (Triosephosphate isomerase, UniProt P00942)
GPM1 (Phosphoglycerate mutase 1, UniProt P00950)
MET6 (5-methyltetrahydropteroyltriglutamate--homocysteine methyltransferase, UniProt P05694)
ILV5 (Ketol-acid reductoisomerase, mitochondrial, UniProt P06168)
PDC1 (Pyruvate decarboxylase isozyme 1, UniProt P06169)
FBA1 (Fructose-bisphosphate aldolase, UniProt P14540)
TRX1 (Thioredoxin-1, UniProt P22217)
TRX2 (Thioredoxin-2, UniProt P22803)
TKL1 (Transketolase 1, UniProt P23254)
EFT1 (Elongation factor 2, UniProt P32324)
TSA1 (Peroxiredoxin TSA1, UniProt P34760)
GPP1 (Glycerol-1-phosphate phosphohydrolase 1, UniProt P41277)

Evidence: machine learning method evidence used in automatic assertion (ECO:0008004)

Complex: Predicted complex ADH1-CDC19-EFT1-ENO1 and others
Complex Portal accession: CPX-27961